A KEGG organism pathway
Organism: Burkholderia multivorans ATCC 17616 (Tohoku) (Prokaryotes > Bacteria > Betaproteobacteria > Burkholderia)
Derived from the reference map by orthology, which does not show that the pathway is active here.

## Reaction sequence 1
(1) D-Glucose 1-phosphate => dTDP-glucose. dTTP + D-Glucose 1-phosphate <=> Diphosphate + dTDP-glucose (R02328, EC 2.7.7.24). Catalysed by glucose-1-phosphate thymidylyltransferase: rfbA (BMULJ_00640).
(2) dTDP-glucose => dTDP-4-oxo-6-deoxy-D-glucose. dTDP-glucose <=> dTDP-4-oxo-6-deoxy-D-glucose + H2O (R06513, EC 4.2.1.46). Catalysed by dTDP-glucose 4,6-dehydratase: rfbB (BMULJ_00641).
(3) dTDP-4-oxo-6-deoxy-D-glucose <=> dTDP-4-dehydro-beta-L-rhamnose (R06514, EC 5.1.3.13). Catalysed by dTDP-4-dehydrorhamnose 3,5-epimerase: rfbC (BMULJ_00639).
(4) dTDP-4-dehydro-beta-L-rhamnose => dTDP-L-rhamnose. dTDP-L-rhamnose + NADP+ <=> dTDP-4-dehydro-beta-L-rhamnose + NADPH + H+ (R02777, EC 1.1.1.133). Catalysed by dTDP-4-dehydrorhamnose reductase: rfbD (BMULJ_00638), rfbD (BMULJ_05482).

## Further reactions
  D-Glucose 1-phosphate <=> D-Glucose 6-phosphate (R08639, EC 5.4.2.2). Catalysed by phosphomannomutase / phosphoglucomutase: manB (BMULJ_00739).
  1D-myo-Inositol 3-phosphate => myo-Inositol. 1D-myo-Inositol 3-phosphate + H2O <=> myo-Inositol + Orthophosphate (R01187, EC 3.1.3.25). Catalysed by myo-inositol-1(or 4)-monophosphatase: impA (BMULJ_02059).
  myo-Inositol => 2,4,6/3,5-Pentahydroxycyclohexanone. myo-Inositol + NAD+ <=> 2,4,6/3,5-Pentahydroxycyclohexanone + NADH + H+ (R01183, EC 1.1.1.18). Catalysed by myo-inositol 2-dehydrogenase / D-chiro-inositol 1-dehydrogenase: iolG (BMULJ_02649), iolG (BMULJ_01354).
  D-Glucose => D-Glucose 6-phosphate. ATP + D-Glucose <=> ADP + D-Glucose 6-phosphate (R00299, EC 2.7.1.2). Catalysed by glucokinase: glk (BMULJ_00800).

## Compounds on the reference map, across all species
D-Glucose; D-Glucose 6-phosphate; D-Glucose 1-phosphate; myo-Inositol; Streptomycin; dTDP-4-dehydro-beta-L-rhamnose; 2,4,6/3,5-Pentahydroxycyclohexanone; dTDP-glucose; Streptidine 6-phosphate; Streptomycin 6-phosphate; 1-Amino-1-deoxy-scyllo-inositol; Dihydrostreptomycin 6-phosphate; 1-Amino-1-deoxy-scyllo-inositol 4-phosphate; 1-Guanidino-1-deoxy-scyllo-inositol 4-phosphate; 1D-1-Guanidino-3-amino-1,3-dideoxy-scyllo-inositol; dTDP-L-rhamnose; dTDP-L-dihydrostreptose; 1D-myo-Inositol 3-phosphate; 1-Guanidino-1-deoxy-scyllo-inositol; 1D-1-Guanidino-1-deoxy-3-dehydro-scyllo-inositol; O-(1->4)-alpha-L-Dihydrostreptosyl-streptidine 6-phosphate; NDP-N-methyl-L-glucosamine; N1-Amidinostreptamine 6-phosphate; dTDP-4-oxo-6-deoxy-D-glucose

The pathway described above: Streptomycin biosynthesis - Burkholderia multivorans ATCC 17616 (Tohoku)
KEGG pathway bmj00521
Class: Metabolism > Biosynthesis of other secondary metabolites

Streptomycin is an aminocyclitol-aminoglycoside antibiotic produced by Streptomyces griseus. Streptomycin consists of aminocyclitol (streptidine), 6-deoxyhexose (streptose), and N-methyl-L-glucosamine moieties, which are formed by independent biosynthetic pathways. All of the moieties are derived from D-glucose. The streptidine moiety is synthesized via myo-inositol, which is then oxidized at C-1 and transaminated to give scyllo-inosamine. After phosphorylation, the compound is transamidinated by arginine. The same procedure is repeated at the C-3 position. The streptose moiety is made from D-glucose via a dTDP-glucose pathway. The exact biosynthetic route for the N-methyl-L-glucosamine moiety is unknown, though the biosynthetic gene cluster have been proposed.

## Modules complete in this genome
  dTDP-L-Rha biosynthesis, Glc-1P => dTDP-L-Rha (M00793)

## Related pathways
  Polyketide sugar unit biosynthesis
